Amino sugar and nucleotide sugar metabolism - Natrinema pallidum
KEGG pathway npl00520
Organism: Natrinema pallidum (Prokaryotes > Archaea > Methanobacteriota > Natrinema)
Projected from a reference pathway through KEGG orthologs, so not all of it need apply to this organism.
Class: Metabolism > Glycan biosynthesis and metabolism

[UDP-GlcNAc biosynthesis, prokaryotes, Fru-6P => UDP-GlcNAc (module M00909, complete in this genome)]
(1) D-Fructose 6-phosphate => D-Glucosamine 6-phosphate. L-Glutamine + D-Fructose 6-phosphate <=> L-Glutamate + D-Glucosamine 6-phosphate (R00768, EC 2.6.1.16). Catalysed by glutamine---fructose-6-phosphate transaminase (isomerizing): glmS (FGF80_04840), glmS (FGF80_13220), glmS (FGF80_04480).
(2) D-Glucosamine 6-phosphate <=> alpha-D-Glucosamine 1-phosphate. alpha-D-Glucosamine 1-phosphate <=> D-Glucosamine 6-phosphate (R02060, EC 5.4.2.10). Catalysed by phosphoglucosamine mutase: FGF80_13315, glmM (FGF80_04470).
(3) alpha-D-Glucosamine 1-phosphate => N-Acetyl-alpha-D-glucosamine 1-phosphate. Acetyl-CoA + alpha-D-Glucosamine 1-phosphate <=> CoA + N-Acetyl-alpha-D-glucosamine 1-phosphate (R05332, EC 2.3.1.157). Catalysed by UDP-N-acetylglucosamine diphosphorylase / glucose-1-phosphate thymidylyltransferase / UDP-N-acetylgalactosamine diphosphorylase / glucosamine-1-phosphate N-acetyltransferase / galactosamine-1-phosphate N-acetyltransferase: FGF80_12905.
(4) N-Acetyl-alpha-D-glucosamine 1-phosphate => UDP-N-acetyl-alpha-D-glucosamine. UTP + N-Acetyl-alpha-D-glucosamine 1-phosphate <=> Diphosphate + UDP-N-acetyl-alpha-D-glucosamine (R00416, EC 2.7.7.23). Catalysed by UDP-N-acetylglucosamine diphosphorylase / glucose-1-phosphate thymidylyltransferase / UDP-N-acetylgalactosamine diphosphorylase / glucosamine-1-phosphate N-acetyltransferase / galactosamine-1-phosphate N-acetyltransferase: FGF80_12905.

[UDP-GalNAc biosynthesis, Fru-6P => UDP-GalNAc (module M01002, partly present)]
(1) D-Fructose 6-phosphate => D-Glucosamine 6-phosphate. Reaction R00768 (glmS), as in step 1 of module M00909.
(2) D-Glucosamine 6-phosphate <=> D-Galactosamine 6-phosphate. Reaction R12220. No gene is listed for this step.
(3) D-Galactosamine 6-phosphate <=> alpha-D-Galactosamine 1-phosphate. Reaction R12221. No gene is listed for this step.
(4) alpha-D-Galactosamine 1-phosphate => N-Acetyl-alpha-D-galactosamine 1-phosphate. Acetyl-CoA + alpha-D-Galactosamine 1-phosphate <=> CoA + N-Acetyl-alpha-D-galactosamine 1-phosphate (R12242, EC 2.3.1.276). Catalysed by UDP-N-acetylglucosamine diphosphorylase / glucose-1-phosphate thymidylyltransferase / UDP-N-acetylgalactosamine diphosphorylase / glucosamine-1-phosphate N-acetyltransferase / galactosamine-1-phosphate N-acetyltransferase: FGF80_12905.
(5) N-Acetyl-alpha-D-galactosamine 1-phosphate <=> UDP-N-acetyl-D-galactosamine. UTP + N-Acetyl-alpha-D-galactosamine 1-phosphate <=> Diphosphate + UDP-N-acetyl-D-galactosamine (R10183, EC 2.7.7.83). Catalysed by UDP-N-acetylglucosamine diphosphorylase / glucose-1-phosphate thymidylyltransferase / UDP-N-acetylgalactosamine diphosphorylase / glucosamine-1-phosphate N-acetyltransferase / galactosamine-1-phosphate N-acetyltransferase: FGF80_12905.

[UDP-Glc biosynthesis, Glc => UDP-Glc (module M00549, partly present)]
(1) alpha-D-Glucose => alpha-D-Glucose 6-phosphate. ATP + alpha-D-Glucose <=> ADP + alpha-D-Glucose 6-phosphate (R01786, EC 2.7.1.2). Catalysed by glucokinase: FGF80_07370.
(2) alpha-D-Glucose 6-phosphate <=> D-Glucose 1-phosphate. D-Glucose 1-phosphate <=> alpha-D-Glucose 6-phosphate (R00959, EC 5.4.2.2). Catalysed by phosphomannomutase / phosphoglucomutase: glmM (FGF80_00395).
(3) D-Glucose 1-phosphate <=> UDP-glucose. Reaction R00289. No gene is listed for this step.

[Further reactions]
  UDP-glucose => UDP-glucuronate. UDP-glucose + H2O + 2 NAD+ <=> UDP-glucuronate + 2 NADH + 2 H+ (R00286, EC 1.1.1.22). Catalysed by UDPglucose 6-dehydrogenase: FGF80_05690.
  D-Mannose 6-phosphate <=> D-Mannose 1-phosphate (R01818, EC 5.4.2.8). Catalysed by phosphomannomutase / phosphoglucomutase: glmM.
  UDP-glucose <=> UDP-alpha-D-galactose (R00291, EC 5.1.3.2). Catalysed by UDP-glucose 4-epimerase: FGF80_06870, FGF80_04795, FGF80_04270, FGF80_17610, FGF80_03830.
  Chitin => N-Acetyl-D-glucosamine. Chitin + H2O <=> N-Acetyl-D-glucosamine + Chitin (R01206, EC 3.2.1.14). Catalysed by chitinase: FGF80_09180, FGF80_09185.
  Chitin => Chitobiose. Chitin + H2O <=> Chitobiose + Chitin (R02334, EC 3.2.1.14). Catalysed by chitinase: FGF80_09180, FGF80_09185.
  Chitobiose => N-Acetyl-D-glucosamine. Chitobiose + H2O <=> 2 N-Acetyl-D-glucosamine (R00022, EC 3.2.1.52). Catalysed by beta-N-acetylhexosaminidase: nagZ (FGF80_09160).
  alpha-D-Glucose 6-phosphate <=> beta-D-Fructose 6-phosphate (R02740, EC 5.3.1.9). Catalysed by glucose-6-phosphate isomerase: FGF80_09040.
  alpha-D-Glucose 6-phosphate <=> D-Fructose 6-phosphate (R13199, EC 5.3.1.9). Catalysed by glucose-6-phosphate isomerase: FGF80_09040.
  D-Glucose 1-phosphate => dTDP-glucose. dTTP + D-Glucose 1-phosphate <=> Diphosphate + dTDP-glucose (R02328, EC 2.7.7.24). Catalysed by UDP-N-acetylglucosamine diphosphorylase / glucose-1-phosphate thymidylyltransferase / UDP-N-acetylgalactosamine diphosphorylase / glucosamine-1-phosphate N-acetyltransferase / galactosamine-1-phosphate N-acetyltransferase: FGF80_12905.
  D-Fructose => D-Fructose 6-phosphate. ATP + D-Fructose <=> ADP + D-Fructose 6-phosphate (R00760, EC 2.7.1.4). Catalysed by fructokinase: FGF80_11100.

[Other genes on the map]
  FGF80_04330: nucleotide sugar dehydrogenase [K02472; EC 1.1.1.336]
  FGF80_13230: nucleotide sugar dehydrogenase [K02474; EC 1.1.1.136, 1.1.1.-]
  FGF80_04320: DegT/DnrJ/EryC1/StrS family aminotransferase [K13010; EC 2.6.1.102]

[Modules complete in this genome]
  UDP-GlcNAc biosynthesis, prokaryotes, Fru-6P => UDP-GlcNAc (M00909)
